Peptidoglycan biosynthesis in Nocardia exalbida NBRC 100660
Subsystem of 1206729.4 (emmamglass/ProbioticsAndWomensHealth), a genome-scale metabolic model of Nocardia exalbida NBRC 100660. It holds 8 reactions and 15 genes.
The model file names no subsystems; reactions are grouped by the subsystem or pathway that their identifiers have in BiGG, VMH, KEGG or MetaCyc, so a group may be only a fragment of its pathway.
Gene identifiers with a prefix, such as crn:CAR_c05620, appear to be sequence matches in KEGG and can belong to other species.

- Bactoprenyl diphosphate + H2O => Phosphate + 2 H+ + Undecaprenylphosphate in the cytosol. Undecaprenyl-diphosphate phosphohydrolase (EC 3.6.1.27), encoded by crn:CAR_c05620 or cse:Cseg_3512 or clj:CLJU_c32240 or nad:NCTC11293_04025 or roo:G5S37_17315 or cthd:CDO33_09750 or nbr:O3I_011530.
- UDPMurAc(oyl-L-Ala-D-gamma-Glu-L-Lys-D-Ala-D-Ala) + Undecaprenylphosphate <=> MurAc(oyl-L-Ala-D-gamma-Glu-L-Lys-D-Ala-D-Ala)-diphospho- undecaprenol + UMP in the cytosol. Udpmurac(Oyl-L-Ala-D-Gamma-Glu-L-Lys-D-Ala-D-Ala):Undecaprenyl-Phosphate Phospho-N-Acetylmuramoyl-Pentapeptide-Transferase (EC 2.7.8.13), encoded by nbr:O3I_011710.
- Undecaprenylphosphate + UDP-N-acetylmuramoyl-L-alanyl-D-glutamyl-6-carboxy-L-lysyl-D-alanyl- D-alanine <=> UMP + Undecaprenyl-diphospho-N-acetylmuramoyl-L-alanyl-D-glutamyl-meso-2-6-diaminopimeloyl-D-alanyl-D-alanine in the cytosol. Udp-N-Acetylmuramoyl-L-Alanyl-Gamma-D-Glutamyl-Meso-2,6-Diaminopimeloyl-D-Alanyl-D-Alanine:Undecaprenyl-Phosphate Phospho-N-Acetylmuramoyl-Pentapeptide-Transferase (EC 2.7.8.13), encoded by nbr:O3I_011710.
- Undecaprenyl-diphospho-N-acetylmuramoyl-L-alanyl-D-glutamyl-meso-2-6-diaminopimeloyl-D-alanyl-D-alanine + UDP-N-acetylglucosamine <=> Undecaprenyl-diphospho-N-acetylmuramoyl--N-acetylglucosamine-L-ala-D-glu-meso-2-6-diaminopimeloyl-D-ala-D-ala + UDP in the cytosol. Udp-N-Acetyl-D-Glucosamine:Undecaprenyl-Diphospho-N-Acetylmuramoyl-L-Alanyl-Gamma-D-Glutamyl-Meso-2,6-Diaminopimeloyl-D-Alanyl-D-Alanine 4-Beta-N-Acetylglucosaminlytransferase (EC 2.4.1.227), encoded by lxy:O159_16300 or noz:DMB37_32305.
- MurAc(oyl-L-Ala-D-gamma-Glu-L-Lys-D-Ala-D-Ala)-diphospho- undecaprenol + UDP-N-acetylglucosamine <=> Undecaprenyl-diphospho-N-acetylmuramoyl-(N-acetylglucosamine)-L-alanyl-gamma-D-glutamyl-L-lysyl-D-alanyl-D-alanine + UDP in the cytosol. Udp-N-Acetyl-D-Glucosamine:N-Acetyl-Alpha-D-Muramyl(Oyl-L-Ala-Gamma-D-Glu-L-Lys-D-Ala-D-Ala)-Diphosphoundecaprenol 4-Beta-N-Acetylglucosaminlytransferase (EC 2.4.1.227), encoded by lxy:O159_16300 or noz:DMB37_32305.
- UDP-N-acetylmuramoyl-L-alanyl-D-glutamyl-L-lysine + ATP + Ala-Ala <=> UDP-N-acetylmuramoyl-L-alanyl-D-glutamyl-L-lysyl-D-alanyl-D-alanine + ADP + Phosphate + H+ in the cytosol. Udp-N-Acetylmuramoyl-L-Alanyl-D-Glutamyl-L-Lysine:Alanyl-D-Alanine Ligase (Adp-Forming) (EC 6.3.2.10), encoded by noz:DMB37_32285 or upv:EJN92_15375 or halk:CUU95_12670 or dsf:UWK_01734 or hmo:HM1_1592.
- ATP + L-Lysine + UDP-N-acetylmuramoyl-L-alanyl-D-glutamate => UDP-N-acetylmuramoyl-L-alanyl-gamma-D-glutamyl-L-lysine + ADP + Phosphate + H+ in the cytosol. UDP-N-acetylmuramoyl-L-alanyl-D-glutamate:L-lysine ligase (EC 6.3.2.7), no gene assigned.
- UDP-N-acetylmuramoyl-L-alanyl-gamma-D-glutamyl-L-lysine + ATP + Ala-Ala => UDPMurAc(oyl-L-Ala-D-gamma-Glu-L-Lys-D-Ala-D-Ala) + ADP + Phosphate + H+ in the cytosol. UDP-N-acetylmuramoyl-L-alanyl-D-glutamyl-L-lysine:alanyl-D-alanine (EC 6.3.2.10), no gene assigned.